Organism: Aegilops tauschii
Source: MapMan bin assignment (PLAZA 5.0)

Pyrroline-5-carboxylate synthetase (2):
AET1Gv20675900, AET3Gv20817600

Pyrroline-5-carboxylate reductase (1):
AET3Gv21114300

MapMan bin: Amino acid metabolism > biosynthesis > glutamate family > glutamate-derived amino acids > proline > main pathway
Identifier: 4.1.1.1.4.1
Parent bin: Amino acid metabolism > biosynthesis > glutamate family > glutamate-derived amino acids > proline
Child terms with annotated genes: Amino acid metabolism > biosynthesis > glutamate family > glutamate-derived amino acids > proline > main pathway > pyrroline-5-carboxylate synthetase (2); Amino acid metabolism > biosynthesis > glutamate family > glutamate-derived amino acids > proline > main pathway > pyrroline-5-carboxylate reductase (1)
